# Protein homeostasis > ubiquitin-proteasome system > ubiquitin-fold protein deconjugation > ubiquitin deconjugation > UBP deubiquitinase activities > deubiquitinase (UBP22)

Organism: Eucalyptus grandis
Source: MapMan bin assignment (PLAZA 5.0)

Genes assigned to this bin (5):
- Eucgr.C00319
- Eucgr.C00331
- Eucgr.C00496
- Eucgr.C00512
- LOC104438409 (ubiquitin C-terminal hydrolase 22)

Identifier: 19.2.3.1.1.7
Parent bin: Protein homeostasis > ubiquitin-proteasome system > ubiquitin-fold protein deconjugation > ubiquitin deconjugation > UBP deubiquitinase activities
